Ribosome 50S subunit in Amylolactobacillus amylophilus DSM 20533 JCM 1125

Genome GCF_001936335.1 (Bacilli); 32 of 33 orthologous groups present.

- RplA, Ribosomal protein L1 (COG0081): LA20533_RS01875 (WP_056946507.1, 229 aa)
- RplB, Ribosomal protein L2 (COG0090): LA20533_RS02450 (WP_054745338.1, 277 aa)
- RplC, Ribosomal protein L3 (COG0087): LA20533_RS02465 (WP_056946617.1, 209 aa)
- RplD, Ribosomal protein L4 (COG0088): LA20533_RS02460 (WP_056946615.1, 207 aa)
- RplE, Ribosomal protein L5 (COG0094): LA20533_RS02405 (WP_075362784.1, 180 aa)
- RplF, Ribosomal protein L6P/L9E (COG0097): LA20533_RS02390 (WP_054745353.1, 176 aa)
- RplI, Ribosomal protein L9 (COG0359): LA20533_RS04085 (WP_054746094.1, 150 aa)
- RplJ, Ribosomal protein L10 (COG0244): LA20533_RS01860 (WP_056946501.1, 167 aa)
- RplK, Ribosomal protein L11 (COG0080): LA20533_RS01880 (WP_056946509.1, 141 aa)
- RplL, Ribosomal protein L7/L12 (COG0222): LA20533_RS01855 (WP_054745501.1, 122 aa)
- RplM, Ribosomal protein L13 (COG0102): LA20533_RS02270 (WP_174795624.1, 157 aa)
- RplN, Ribosomal protein L14 (COG0093): LA20533_RS02415 (WP_054745350.1, 122 aa)
- RplO, Ribosomal protein L15 (COG0200): LA20533_RS02370 (WP_054745361.1, 146 aa)
- RplP, Ribosomal protein L16/L10AE (COG0197): LA20533_RS02430 (WP_054745347.1, 144 aa)
- RplQ, Ribosomal protein L17 (COG0203): LA20533_RS02330 (WP_056946601.1, 127 aa)
- RplR, Ribosomal protein L18 (COG0256): LA20533_RS02385 (WP_054745355.1, 119 aa)
- RplS, Ribosomal protein L19 (COG0335): LA20533_RS00555 (WP_054744911.1, 116 aa)
- RplT, Ribosomal protein L20 (COG0292): LA20533_RS01020 (WP_054746137.1, 118 aa)
- RplU, Ribosomal protein L21 (COG0261): LA20533_RS00780 (WP_054744851.1, 103 aa)
- RplV, Ribosomal protein L22 (COG0091): LA20533_RS02440 (WP_054745343.1, 116 aa)
- RplW, Ribosomal protein L23 (COG0089): LA20533_RS02455 (WP_054745336.1, 94 aa)
- RplX, Ribosomal protein L24 (COG0198): LA20533_RS02410 (WP_056946611.1, 103 aa)
- RpmA, Ribosomal protein L27 (COG0211): LA20533_RS00775 (WP_054744853.1, 99 aa)
- RpmB, Ribosomal protein L28 (COG0227): LA20533_RS00660 (WP_054744874.1, 61 aa)
- RpmC, Ribosomal protein L29 (COG0255): LA20533_RS02425 (WP_054745349.1, 64 aa)
- RpmD, Ribosomal protein L30/L7E (COG1841): LA20533_RS02375 (WP_054745359.1, 61 aa)
- RpmE, Ribosomal protein L31 (COG0254): LA20533_RS02620 (WP_054746330.1, 86 aa)
- RpmF, Ribosomal protein L32 (COG0333): LA20533_RS07795 (WP_054745149.1, 61 aa)
- RpmG, Ribosomal protein L33 (COG0267): LA20533_RS00860 (WP_075362765.1, 49 aa), LA20533_RS01895 (WP_075362777.1, 49 aa), LA20533_RS02220 (WP_054745407.1, 49 aa)
- RpmH, Ribosomal protein L34 (COG0230): LA20533_RS04145 (WP_056945724.1, 46 aa)
- RpmI, Ribosomal protein L35 (COG0291): LA20533_RS01025 (WP_056946993.1, 66 aa)
- RpmJ, Ribosomal protein L36 (COG0257): LA20533_RS02350 (WP_075362782.1, 38 aa)
Not found in this genome: RplY (COG1825)
